Pathway: Spliceosome - Stomoxys calcitrans (stable fly)
KEGG pathway scac03040
Organism: Stomoxys calcitrans (stable fly) (Eukaryotes > Animals > Insects > Diptera)
Genes are placed on KEGG's reference pathway by orthology. The organism may not use every step.
Only part of this genome's gene assignments is listed here.
Class: Genetic Information Processing > Transcription

After transcription, eukaryotic mRNA precursors contain protein-coding exons and noncoding introns. In the following splicing, introns are excised and exons are joined by a macromolecular complex, the spliceosome. The standard spliceosome is made up of five small nuclear ribonucleoproteins (snRNPs), U1, U2, U4, U5, and U6 snRNPs, and several spliceosome-associated proteins (SAPs). Spliceosomes are not a simple stable complex, but a dynamic family of particles that assemble on the mRNA precursor and help fold it into a conformation that allows transesterification to proceed. Various spliceosome forms (e.g. A-, B- and C-complexes) have been identified.

## Genes
Hsc70-2 (106081840): heat shock 70 kDa protein cognate 2 [K03283]
Hsc70-4 (106087688): heat shock 70 kDa protein cognate 4 [K03283]
106089297: heat shock protein 70-like [K03283]
106089298: heat shock protein 70-like [K03283]
106089302: heat shock protein 68 [K03283]
106089303: heat shock protein 68 [K03283]
106089304: heat shock protein 70 [K03283]
106089308: heat shock protein 70-like [K03283]
Hsc70-1 (106094884): heat shock 70 kDa protein cognate 1 [K03283]
131995312: heat shock protein 70-like [K03283]
131995313: heat shock protein 70 [K03283]
Bx42 (106085120): SNW domain-containing protein 1 [K06063]
cyp33 (106084050): peptidyl-prolyl isomerase E (cyclophilin E) [K09564; EC 5.2.1.8]
106091745: peptidyl-prolyl isomerase H (cyclophilin H) [K09567; EC 5.2.1.8]
Prp19 (106092806): pre-mRNA-processing factor 19 isoform X1 [K10599; EC 2.3.2.27]
SmB (106090362): small nuclear ribonucleoprotein-associated protein B [K11086]
SmD1 (106092696): small nuclear ribonucleoprotein D1 [K11087]
SmD3 (106096030): small nuclear ribonucleoprotein Sm D3 [K11088]
U2A (106095786): U2 small nuclear ribonucleoprotein A' [K11092]
snRNP-U1-70K (106093915): U1 small nuclear ribonucleoprotein 70kDa [K11093]
snf (106082692): U2 small nuclear ribonucleoprotein B'' [K11094]
snRNP-U1-C (106090034): U1 small nuclear ribonucleoprotein C [K11095]
SmD2 (106082259): small nuclear ribonucleoprotein D2 [K11096]
SmE (106094937): probable small nuclear ribonucleoprotein E [K11097]
SmF (106086302): small nuclear ribonucleoprotein F [K11098]
SNRPG (106087912): probable small nuclear ribonucleoprotein G [K11099]
106081276: U4/U6.U5 tri-snRNP-associated protein 1 [K11984]
106094469: U6 snRNA-associated Sm-like protein LSm2 [K12621]
LSm3 (106084921): U6 snRNA-associated Sm-like protein LSm3 [K12622]
106091317: U6 snRNA-associated Sm-like protein LSm4 [K12623]
106087047: U6 snRNA-associated Sm-like protein LSm5 [K12624]
106091044: U6 snRNA-associated Sm-like protein LSm6 [K12625]
LSm7 (106082289): U6 snRNA-associated Sm-like protein LSm7 [K12626]
106087503: U6 snRNA-associated Sm-like protein LSm8 [K12627]
U4-U6-60K (106092292): U4/U6 small nuclear ribonucleoprotein PRP4 [K12662]
Cypl (106084004): peptidyl-prolyl cis-trans isomerase-like 1 [K12733; EC 5.2.1.8]
106083473: heterogeneous nuclear ribonucleoprotein A1-like [K12741]
106089195: heterogeneous nuclear ribonucleoprotein 87F-like [K12741]
Prp5 (106093149): ATP-dependent RNA helicase DDX46/PRP5 [K12811; EC 5.6.2.7]
Hel25E (106083074): ATP-dependent RNA helicase WM6 [K12812; EC 5.6.2.7]
l(2)37Cb (106085372): pre-mRNA-splicing factor ATP-dependent RNA helicase DHX16 [K12813; EC 5.6.2.6]
l(1)G0007 (106090051): pre-mRNA-splicing factor ATP-dependent RNA helicase DHX38/PRP16 [K12815; EC 5.6.2.6]
106088274: pre-mRNA-processing factor 17 [K12816]
Prp18 (106088171): pre-mRNA-splicing factor 18 [K12817]
pea (106082173): ATP-dependent RNA helicase DHX8/PRP22 [K12818; EC 5.6.2.6]
Slu7 (106094460): pre-mRNA-processing factor SLU7 [K12819]
Dhx15 (106095741): pre-mRNA-splicing factor ATP-dependent RNA helicase DHX15/PRP43 [K12820; EC 5.6.2.6]
Prp40 (106081297): pre-mRNA-processing factor 40 [K12821]
106083912: RNA-binding protein 25 [K12822]
106081976: ATP-dependent RNA helicase p62 [K12823; EC 5.6.2.7]
Rm62 (106093254): ATP-dependent RNA helicase p62 isoform X1 [K12823; EC 5.6.2.7]
106081779: transcription elongation regulator 1 [K12824]
Sf3a1 (106082179): splicing factor 3A subunit 1 [K12825]
Sf3a2 (106091231): splicing factor 3A subunit 2 [K12826]
noi (106094252): splicing factor 3A subunit 3 [K12827]
Sf3b1 (106091581): splicing factor 3B subunit 1 [K12828]
Sf3b2 (106095409): splicing factor 3B subunit 2 [K12829]
Sf3b3 (106086946): splicing factor 3B subunit 3 [K12830]
Spx (106093067): splicing factor 3B subunit 4 [K12831]
Sf3b5 (106083597): splicing factor 3B subunit 5 [K12832]
Sf3b6 (106089837): pre-mRNA branch site protein p14 [K12833]
Phf5a (106088206): PHD finger-like domain-containing protein 5A [K12834]
106089728: ATP-dependent RNA helicase DDX42 [K12835; EC 5.6.2.7]
U2af38 (106089422): splicing factor U2AF 35 kDa subunit [K12836]
Spf30 (106093529): survival of motor neuron-related-splicing factor 30 [K12839]
Spf45 (106089373): splicing factor 45 [K12840]
scaf6 (106086768): calcium homeostasis endoplasmic reticulum protein [K12841]
106095971: U2-associated protein SR140 [K12842]
Prp3 (106090205): U4/U6 small nuclear ribonucleoprotein PRP3 [K12843]
Prp31 (106093679): U4/U6 small nuclear ribonucleoprotein PRP31 [K12844]
hoip (106083865): U4/U6 small nuclear ribonucleoprotein SNU13 [K12845]
ytr (106081512): U4/U6.U5 tri-snRNP-associated protein 3 [K12846]
Usp39 (106087810): U4/U6.U5 tri-snRNP-associated protein 2 [K12847]
106086132: U4/U6.U5 tri-snRNP component SNU23 [K12848]
Prp38 (106091042): pre-mRNA-splicing factor 38A [K12849]
106083045: pre-mRNA-splicing factor 38B [K12850]
106081984: 116 kDa U5 small nuclear ribonucleoprotein component [K12852]
l(3)72Ab (106094048): pre-mRNA-splicing helicase BRR2 [K12854; EC 5.6.2.6]
Prp6 (106096190): pre-mRNA-processing factor 6 [K12855]
Prp8 (106091517): pre-mRNA-processing factor 8 [K12856]
106084767: Prp8 binding protein [K12857]
106091986: ATP-dependent RNA helicase DDX23/PRP28 [K12858; EC 5.6.2.7]
Dim1 (106092713): U5 snRNP protein, DIM1 family [K12859]
Cdc5 (106086628): cell division cycle 5-like protein [K12860]
BCAS2 (106095014): pre-mRNA-splicing factor SPF27 [K12861]
Tango4 (106095341): pleiotropic regulator 1 [K12862]
c12.1 (106095039): protein CWC15 [K12863]
106086378: beta-catenin-like protein 1 [K12864]
PQBP1 (106092821): polyglutamine-binding protein 1 [K12865]
106082760: WW domain-binding protein 11 [K12866]
fand (106091221): pre-mRNA-splicing factor SYF1 [K12867]
106084341: pre-mRNA-splicing factor SYF2 [K12868]
crn (106093026): crooked neck [K12869]
106088727: pre-mRNA-splicing factor ISY1 [K12870]
106084477: pre-mRNA-splicing factor RBM22/SLT11 [K12872]
l(1)10Bb (106085103): bud site selection protein 31 [K12873]
106083273: intron-binding protein aquarius [K12874]
Acn (106083537): apoptotic chromatin condensation inducer in the nucleus [K12875]
tsu (106085265): RNA-binding protein 8A [K12876]
mago (106081234): protein mago nashi [K12877]
Hpr1 (106083770): THO complex subunit 1 [K12878]
tho2 (106082766): THO complex subunit 2 [K12879]
tex (106085587): THO complex subunit 3 [K12880]
Ref1 (106083580): THO complex subunit 4 [K12881]
106084422: nuclear cap-binding protein subunit 1 [K12882]
Cbp80 (106091056): nuclear cap-binding protein subunit 1 [K12882]
Cbp20 (106091005): nuclear cap-binding protein subunit 2 [K12883]
HnRNP-K (106081062): heterogeneous nuclear ribonucleoprotein K [K12886]
106091133: serine/arginine-rich splicing factor 1 [K12890]
SC35 (106081460): serine/arginine-rich splicing factor 2/8 [K12891]
B52 (106089191): serine/arginine-rich splicing factor 4/5/6 [K12893]
x16 (106083535): serine/arginine-rich splicing factor 7 [K12896]
106083181: transformer-2 protein [K12897]
106093724: eukaryotic initiation factor 4A-III [K13025; EC 5.6.2.7]
SF1 (106089268): splicing factor 1 [K13095]
caz (106080764): RNA-binding protein FUS [K13098]
106092449: G patch domain and KOW motifs-containing protein [K13101]
106085884: pre-mRNA-splicing factor CWC26 [K13106]
106081803: RNA-binding motif protein, X-linked 2 [K13107]
106085734: smad nuclear-interacting protein 1 [K13108]
thoc5 (106083410): THO complex subunit 5 [K13174]
thoc6 (106093553): THO complex subunit 6 [K13175]
thoc7 (106080649): THO complex protein 7 [K13176]
131994514: U2 spliceosomal RNA [K14277]
131996455: U2 spliceosomal RNA [K14277]
131997397: U5 spliceosomal RNA [K14279]
131997398: U5 spliceosomal RNA [K14279]
btz (106084475): protein CASC3 isoform X1 [K14323]
Cwc25 (106086575): pre-mRNA-splicing factor CWC25 [K28450]
106091411: splicing factor YJU2 [K28527]
